Pathway: RNA polymerase - Bacteroides eggerthii
KEGG pathway beg03020
Organism: Bacteroides eggerthii (Prokaryotes > Bacteria > Bacteroidota > Bacteroides)
Projected from a reference pathway through KEGG orthologs, so not all of it need apply to this organism.
Class: Genetic Information Processing > Transcription

Genes:
rpoB (INE88_02053): DNA-directed RNA polymerase subunit beta [K03043; EC 2.7.7.6]
rpoC (INE88_02054): DNA-directed RNA polymerase subunit beta' [K03046; EC 2.7.7.6]
rpoA (INE88_02094): DNA-directed RNA polymerase subunit alpha [K03040; EC 2.7.7.6]
